Organism: Eucalyptus grandis
Source: MapMan bin assignment (PLAZA 5.0)

Genes assigned to this bin (1):
- LOC104426355 (protein BREAST CANCER SUSCEPTIBILITY 2 homolog B)

MapMan bin: Cell cycle organisation > mitosis and meiosis > meiotic recombination > DNA strand exchange > DMC1-recruitment protein (BRCA2)
Identifier: 13.3.5.4.2
Parent bin: Cell cycle organisation > mitosis and meiosis > meiotic recombination > DNA strand exchange
